Organism: Bradyrhizobium centrolobii. Proteins placed by automatic annotation (unreviewed entries).

Sub-pathway: acetoacetate and fumarate from L-phenylalanine
Step 4 of 6: homogentisate 1,2-dioxygenase (EC 1.13.11.5). Genes: hmgA (AYJ54_07245, A0A176YXI9)
  homogentisate + O2 = 4-maleylacetoacetate + H(+) [RHEA:15449]

Not placed at a step:
Other members. Genes: AYJ54_14105 (A0A176YQ23), AYJ54_07240 (A0A176YYQ8)

Pathway: L-phenylalanine degradation (amino-acid degradation) in Bradyrhizobium centrolobii.
